Arginine and proline metabolism - Nasonia vitripennis (jewel wasp)
KEGG pathway nvi00330
Organism: Nasonia vitripennis (jewel wasp) (Eukaryotes > Animals > Insects > Hymenoptera)
Derived from the reference map by orthology, which does not show that the pathway is active here.
Class: Metabolism > Amino acid metabolism

Proline metabolism (module M00972, complete in this genome):
Step 1: L-Ornithine <=> L-Glutamate 5-semialdehyde. L-Ornithine + 2-Oxoglutarate <=> L-Glutamate 5-semialdehyde + L-Glutamate (R00667, EC 2.6.1.13). Catalysed by ornithine--oxo-acid transaminase: 100119865, 100119896.
Step 2: L-Glutamate 5-semialdehyde <=> (S)-1-Pyrroline-5-carboxylate. L-Glutamate 5-semialdehyde <=> (S)-1-Pyrroline-5-carboxylate + H2O (R03314). Non-enzymatic.
Step 3: (S)-1-Pyrroline-5-carboxylate <=> L-Proline. L-Proline + NAD+ <=> (S)-1-Pyrroline-5-carboxylate + NADH + H+ (R01248, EC 1.5.1.2). Catalysed by pyrroline-5-carboxylate reductase: P5cr-2 (100115621), P5cr (100122100). Alternatively: L-Proline + NADP+ <=> (S)-1-Pyrroline-5-carboxylate + NADPH + H+ (R01251, EC 1.5.1.2). Catalysed by pyrroline-5-carboxylate reductase: P5cr-2, P5cr.
Step 4: L-Proline => (S)-1-Pyrroline-5-carboxylate. L-Proline + Quinone <=> (S)-1-Pyrroline-5-carboxylate + Hydroquinone (R01253, EC 1.5.5.2). Catalysed by proline dehydrogenase: slgA (100117400).

Proline biosynthesis, glutamate => proline (module M00015, complete in this genome):
Step 1: L-Glutamate => L-Glutamyl 5-phosphate. ATP + L-Glutamate <=> ADP + L-Glutamyl 5-phosphate (R00239, EC 2.7.2.11). Catalysed by delta-1-pyrroline-5-carboxylate synthetase: P5CS (100120123).
Step 2: L-Glutamyl 5-phosphate => L-Glutamate 5-semialdehyde. L-Glutamate 5-semialdehyde + Orthophosphate + NADP+ <=> L-Glutamyl 5-phosphate + NADPH + H+ (R03313, EC 1.2.1.41). Catalysed by delta-1-pyrroline-5-carboxylate synthetase: P5CS.
Step 3: L-Glutamate 5-semialdehyde <=> (S)-1-Pyrroline-5-carboxylate. L-Glutamate 5-semialdehyde <=> (S)-1-Pyrroline-5-carboxylate + H2O (R03314). Non-enzymatic.
Step 4: (S)-1-Pyrroline-5-carboxylate <=> L-Proline. Reaction R01251 (P5cr-2, P5cr), as in step 3 of module M00972.

Polyamine biosynthesis, arginine => ornithine => putrescine (module M00134, complete in this genome):
Step 1: L-Arginine => L-Ornithine. L-Arginine + H2O <=> L-Ornithine + Urea (R00551, EC 3.5.3.1). Catalysed by arginase: arg (100123155).
Step 2: L-Ornithine => Putrescine. L-Ornithine <=> Putrescine + CO2 (R00670, EC 4.1.1.17). Catalysed by ornithine decarboxylase: 100114160, 100120787, 100120850.

Polyamine biosynthesis, arginine => agmatine => putrescine => spermidine (module M00133, partly present):
Step 1: L-Arginine => Agmatine. Reaction R00566. No gene is listed for this step.
Step 2: Agmatine => Putrescine. Reaction R01157. No gene is listed for this step.
Step 3: New starting compound: S-Adenosyl-L-methionine => S-Adenosylmethioninamine. S-Adenosyl-L-methionine + H+ <=> S-Adenosylmethioninamine + CO2 (R00178, EC 4.1.1.50). Catalysed by S-adenosylmethionine decarboxylase: SamDC (100120658).
Step 4: S-Adenosylmethioninamine + Putrescine => Spermidine. S-Adenosylmethioninamine + Putrescine <=> 5'-Methylthioadenosine + Spermidine (R01920, EC 2.5.1.16). Catalysed by spermidine synthase: SpdS (100123985).

Further reactions:
- N4-Acetylaminobutanal => 4-Acetamidobutanoate. N4-Acetylaminobutanal + NAD+ + H2O <=> 4-Acetamidobutanoate + NADH + H+ (R05050, EC 1.2.1.3). Catalysed by aldehyde dehydrogenase (NAD+): 100119724, 100119754, Aldh (100120559); aldehyde dehydrogenase family 7 member A1: Aldh7A1 (100499205).
- L-Glutamate 5-semialdehyde => L-Glutamate. L-Glutamate 5-semialdehyde + NADP+ + H2O <=> L-Glutamate + NADPH + H+ (R13148, EC 1.2.1.88). Catalysed by 1-pyrroline-5-carboxylate dehydrogenase: P5CDh1 (100116896).
- L-Arginine => L-Arginine phosphate. ATP + L-Arginine <=> ADP + L-Arginine phosphate (R00554, EC 2.7.3.3). Catalysed by arginine kinase: Argk1 (100114388), 100118833.
- L-Arginine => N(omega)-Hydroxyarginine. L-Arginine + Oxygen + NADPH + H+ <=> N(omega)-Hydroxyarginine + NADP+ + H2O (R00558, EC 1.14.13.39). Catalysed by nitric-oxide synthase, brain: Nos (100313941).
- N(omega)-Hydroxyarginine => Nitric oxide. NADPH + 2 N(omega)-Hydroxyarginine + 2 Oxygen + H+ <=> NADP+ + 2 Nitric oxide + 2 L-Citrulline + 2 H2O (R00111, EC 1.14.13.39). Catalysed by nitric-oxide synthase, brain: Nos.
- 4-Aminobutanoate => Homocarnosine. Homocarnosine + H2O <=> 4-Aminobutanoate + L-Histidine (R01992, EC 3.4.13.18). Catalysed by cytosolic nonspecific dipeptidase: 100120037, Cndp2 (100121200), 103316591.
- 4-Aminobutyraldehyde => 4-Aminobutanoate. 4-Aminobutyraldehyde + NADP+ + H2O <=> 4-Aminobutanoate + NADPH + H+ (R01986, EC 1.2.1.3). Catalysed by aldehyde dehydrogenase (NAD+): 100119724, 100119754, Aldh; aldehyde dehydrogenase family 7 member A1: Aldh7A1.
- 4-Aminobutyraldehyde => 4-Aminobutanoate. 4-Aminobutyraldehyde + NAD+ + H2O <=> 4-Aminobutanoate + NADH + H+ (R02549, EC 1.2.1.3). Catalysed by aldehyde dehydrogenase (NAD+): 100119724, 100119754, Aldh; aldehyde dehydrogenase family 7 member A1: Aldh7A1.
- Putrescine => N-Acetylputrescine. Acetyl-CoA + Putrescine <=> CoA + N-Acetylputrescine (R01154, EC 2.3.1.57). Catalysed by diamine N-acetyltransferase: 100122316, 100122332.
- S-Adenosylmethioninamine + Spermidine => Spermine. S-Adenosylmethioninamine + Spermidine <=> 5'-Methylthioadenosine + Spermine (R02869, EC 2.5.1.22). Catalysed by spermine synthase: Sms (100116075).
- Spermine => Spermidine. Spermine + Oxygen + H2O <=> Spermidine + 3-Aminopropanal + Hydrogen peroxide (R09076, EC 1.5.3.16). Catalysed by spermine oxidase: 100118231, 100120025, 100124087.
- L-Glutamate 5-semialdehyde => L-Glutamate. L-Glutamate 5-semialdehyde + NAD+ + H2O <=> L-Glutamate + NADH + H+ (R00245, EC 1.2.1.88). Catalysed by 1-pyrroline-5-carboxylate dehydrogenase: P5CDh1.
- (S)-1-Pyrroline-5-carboxylate => L-Glutamate. (S)-1-Pyrroline-5-carboxylate + NAD+ + 2 H2O <=> L-Glutamate + NADH + H+ (R00707, EC 1.2.1.88). Catalysed by 1-pyrroline-5-carboxylate dehydrogenase: P5CDh1.
- L-Proline => Hydroxyproline. L-Proline + 2-Oxoglutarate + Oxygen <=> Hydroxyproline + Succinate + CO2 (R01252, EC 1.14.11.2). Catalysed by prolyl 4-hydroxylase: PH4alphaEFB (100116138).
- L-1-Pyrroline-3-hydroxy-5-carboxylate => Hydroxyproline. Hydroxyproline + NAD+ <=> L-1-Pyrroline-3-hydroxy-5-carboxylate + NADH + H+ (R03291, EC 1.5.1.2). Catalysed by pyrroline-5-carboxylate reductase: P5cr-2, P5cr.
- L-1-Pyrroline-3-hydroxy-5-carboxylate => Hydroxyproline. Hydroxyproline + NADP+ <=> L-1-Pyrroline-3-hydroxy-5-carboxylate + NADPH + H+ (R03293, EC 1.5.1.2). Catalysed by pyrroline-5-carboxylate reductase: P5cr-2, P5cr.
- L-4-Hydroxyglutamate semialdehyde => L-erythro-4-Hydroxyglutamate. L-erythro-4-Hydroxyglutamate + NADH + H+ <=> L-4-Hydroxyglutamate semialdehyde + NAD+ + H2O (R05051, EC 1.2.1.88). Catalysed by 1-pyrroline-5-carboxylate dehydrogenase: P5CDh1.
- L-erythro-4-Hydroxyglutamate => (4R)-4-Hydroxy-2-oxoglutarate. L-erythro-4-Hydroxyglutamate + 2-Oxoglutarate <=> (4R)-4-Hydroxy-2-oxoglutarate + L-Glutamate (R05052, EC 2.6.1.1). Catalysed by aspartate aminotransferase, cytoplasmic: Got1 (100120655); aspartate aminotransferase, mitochondrial: Got2 (100122229).
- L-1-Pyrroline-3-hydroxy-5-carboxylate => L-erythro-4-Hydroxyglutamate. L-1-Pyrroline-3-hydroxy-5-carboxylate + NAD+ + 2 H2O <=> L-erythro-4-Hydroxyglutamate + NADH + H+ (R04444, EC 1.2.1.88). Catalysed by 1-pyrroline-5-carboxylate dehydrogenase: P5CDh1.
- L-1-Pyrroline-3-hydroxy-5-carboxylate => L-erythro-4-Hydroxyglutamate. L-1-Pyrroline-3-hydroxy-5-carboxylate + NADP+ + 2 H2O <=> L-erythro-4-Hydroxyglutamate + NADPH + H+ (R04445, EC 1.2.1.88). Catalysed by 1-pyrroline-5-carboxylate dehydrogenase: P5CDh1.
- D-Proline => 1-Pyrroline-2-carboxylate. D-Proline + Oxygen <=> 1-Pyrroline-2-carboxylate + Hydrogen peroxide (R02894, EC 1.4.3.3). Catalysed by D-amino-acid oxidase: 100118424, 100123164.

Modules complete in this genome:
- Polyamine biosynthesis, arginine => ornithine => putrescine (M00134)
- Proline biosynthesis, glutamate => proline (M00015)
- Proline degradation, proline => glutamate (M00970)
- Proline metabolism (M00972)
